Proline biosynthesis in Pseudooceanicola algae Lw-13e

Genome GCF_003590145.2 (Alphaproteobacteria); 4 of 4 orthologous groups present.

- ProB, Glutamate 5-kinase (COG0263; EC 2.7.2.11): PSAL_RS04170 (WP_119840019.1, 378 aa)
- ProA, Gamma-glutamyl phosphate reductase (COG0014; EC 1.2.1.41): PSAL_RS04175 (WP_119840020.1, 421 aa)
- ProC, Pyrroline-5-carboxylate reductase (COG0345; EC 1.5.1.2): PSAL_RS00270 (WP_119839169.1, 271 aa), PSAL_RS01940 (WP_196222815.1, 264 aa)
- OCDMu, Ornithine cyclodeaminase (COG2423; EC 4.3.1.12): PSAL_RS17335 (WP_119838084.1, 328 aa)
